Organism: Physcomitrella patens
Source: MossCyc enzyme list, placed on PMN pathways by enzyme name (computationally predicted pathway/genome database)

Reactions in order:
1. D-mannopyranose + ATP => D-mannopyranose 6-phosphate + ADP + H+ (EC 2.7.1.7)
   no enzyme is linked to this step in the database
2. D-mannopyranose 6-phosphate <=> β-D-fructofuranose 6-phosphate (EC 5.3.1.8)
   enzyme: mannose-6-phosphate isomerase, encoded by Pp3c6_14770, Pp3c16_5490

Genes (2): Pp3c6_14770, Pp3c16_5490

The pathway described above is: D-mannose degradation II

Identifier: PWY3O-1743
Synonyms: manoscat
Pathway class: D-Mannose-Degradation
Linked pathways: β-D-fructofuranose 6-phosphate -> glycolysis
Evidence in the reference record: computational
References: PMID 17248750
